# RNA processing > pre-mRNA splicing > U12-type-intron-specific minor spliceosome > U11/U12 small nuclear ribonucleoprotein particle (snRNP) > protein factor (U11/U12-25K)

Organism: Allium sativum
Source: MapMan bin assignment (PLAZA 5.0)

Genes assigned to this bin (1):
- Asa5G03670

Identifier: 16.2.4.2.2
Parent bin: RNA processing > pre-mRNA splicing > U12-type-intron-specific minor spliceosome > U11/U12 small nuclear ribonucleoprotein particle (snRNP)
